Organism: Marchantia polymorpha
Source: MpolymorphaCyc enzyme list, placed on PMN pathways by enzyme name (computationally predicted pathway/genome database)

Reactions in order:
1. UDP-α-D-glucose + a 1,4-β-D-glucan => a 1,4-β-D-glucan + UDP (EC 2.4.1.168)
   no enzyme is linked to this step in the database
2. a 1,4-β-D-glucan + UDP-α-D-xylose => a GXGG xylogulcan + UDP (EC 2.4.2.39)
   enzyme: xyloglucan 6-xylosyltransferase, encoded by Mapoly0132s0001, Mapoly0022s0180, Mapoly0022s0195, Mapoly0037s0032, Mapoly0022s0183, Mapoly0024s0013, Mapoly0024s0009, Mapoly0137s0009, Mapoly0028s0105, Mapoly0030s0087, Mapoly0141s0019, Mapoly0008s0033, Mapoly0015s0078
3. a GXGG xylogulcan + 2 UDP-α-D-xylose => an XXXG xylogulcan + 2 UDP + 2 H+ (EC 2.4.2.39)
   enzyme: xyloglucan 6-xylosyltransferase, encoded by Mapoly0132s0001, Mapoly0022s0180, Mapoly0022s0195, Mapoly0037s0032, Mapoly0022s0183, Mapoly0024s0013, Mapoly0024s0009, Mapoly0137s0009, Mapoly0028s0105, Mapoly0030s0087, Mapoly0141s0019, Mapoly0008s0033, Mapoly0015s0078
4. UDP-α-D-galactose + an XXXG xylogulcan => an XXLG xylogulcan + UDP
   enzyme: xyloglucan galactosyltransferase, encoded by Mapoly0074s0038, Mapoly0053s0090, Mapoly0001s0074, Mapoly0068s0073, Mapoly0077s0048, Mapoly0097s0076
5. UDP-α-D-galactose + an XXLG xylogulcan => an XLLG xylogulcan + UDP
   no enzyme is linked to this step in the database
6. GDP-β-L-fucose + an XLLG xylogulcan => an XLFG xylogulcan + GDP + H+ (EC 2.4.1)
   no enzyme is linked to this step in the database

Genes (19): Mapoly0132s0001, Mapoly0022s0180, Mapoly0022s0195, Mapoly0037s0032, Mapoly0022s0183, Mapoly0024s0013, Mapoly0024s0009, Mapoly0137s0009, Mapoly0028s0105, Mapoly0030s0087, Mapoly0141s0019, Mapoly0008s0033, Mapoly0015s0078, Mapoly0074s0038, Mapoly0053s0090, Mapoly0001s0074, Mapoly0068s0073, Mapoly0077s0048, Mapoly0097s0076

Pathway name: xyloglucan biosynthesis

Identifier: PWY-5936
Pathway class: Polysaccharide Biosynthesis
Evidence in the reference record: experimental
References: PMID 17011813, 12837954, 12032363

Summary (from the reference record of this pathway):
General Background Xyloglucan is the major component of the hemicellulose in cell walls of dicotyledon type I and non-graminaceous monocotyledons plants. It also exists in some seeds of trees growing in the tropical zone. Xyloglucan interacts with cellulose microfibrils via hydrogen bonds to form a structural network that is assumed to play a key role in cell wall integrity. Cross-linking between the xyloglucan chains is a major factor in the stability of the resulting three-dimensional matrix. Xyloglucan has a backbone of β-1,4-linked glucose residues, most of which are substituted in C-6 by α-D-xylosyl residues [PMID 8252539]. Some of the xylosyl residues are further substituted by (1,2)-β-D-galactosyl residues, and some of the galactosyl residues are capped by (1,2)-α-L-fucose [PMID 12837954, 17011813]. A common terminology uses G for basic non-substituted glucosyl units within a xylosylglycan, X for glucose residues substituted by α-D-xylose, L for glucose residues substituted by α-D-xylose and β-D-galactose, and F for glucose residues substituted by α-D-xylose, β-D-galactose and α-L-fucose. Fucosyl residues are typically absent from seed xyloglucans but present on the xyloglucans in the vegatative portions of the same plant. Most xylosylglucans consist of repeating heptasaccharide XXXG units. The average molecular weight of xyloglucan is more than 50 000. About This Pathway The biosynthesis of xyloglucan is still not well understood. It is well established that xyloglucan is assembled within Golgi stacks and transported in Golgi-derived vesicles to the cell wall. The glucan synthase that is involved in xyloglucan synthesis is likely encoded by AT3G28180 gene, characterized from Nasturtium and Arabidopsis [PMID 17488821]. Three xyloglucan 6-xylosyltransferase enzymes that catalyze the transfer of xylose from UDP-α-D-xylose onto β(1,4)-linked glucan chains have been reported from Arabidopsis thaliana [PMID 12032363, 16982611, 18557833]. Two of the enzymes (AT3G62720 and AT4G02500) were shown to preferentially add one xylose to unsubstituted glucans at the second position from the non-reducing end. When using cellohexaose (GGGGGG), the preferred substrate, the enzymes produced mostly GGXGGG, with GGXXGG also formed after long incubations with a high substrate ratio [PMID 16982611]. While the activity of the third enzyme, AT1G74380, has not been well characterized, it has been shown that a mutant lacking it shows a reduced xyloglucan content [PMID 18557833]. A xyloglucan galactosyltransferase (AT2G20370) that attaches an α-L-D-galactose residue specifically to the third xylose residue within the XXXG core structure has been reported from Arabidopsis [PMID 12837954]. Other galactosyltransferases may be necessary for galactosylation of other opsitions [PMID 15020758]. Finally, the Arabidopsis xyloglucan α-1,2-fucosyltransferase (AT2G03220) that attaches an α-L-fucose residue to the third xylose residue within the XXXG core structure has been identified and characterized [PMID 11854459].
